# Citrate cycle (TCA cycle) - Chelonia mydas (green sea turtle)
KEGG pathway cmy00020
Organism: Chelonia mydas (green sea turtle) (Eukaryotes > Animals > Reptiles > Testudines)
Projected from a reference pathway through KEGG orthologs, so not all of it need apply to this organism.
Class: Metabolism > Carbohydrate metabolism

[Citrate cycle, first carbon oxidation, oxaloacetate => 2-oxoglutarate (module M00010, complete in this genome)]
1. Oxaloacetate + Acetyl-CoA <=> Citrate. Citrate + CoA <=> Acetyl-CoA + H2O + Oxaloacetate (R00351, EC 2.3.3.1). Catalysed by citrate synthase: CS (102946342).
2. Citrate <=> Isocitrate. Citrate <=> cis-Aconitate + H2O (R01325, EC 4.2.1.3). Catalysed by aconitate hydratase: ACO1 (102936294), ACO2 (102945765). Then: Isocitrate <=> cis-Aconitate + H2O (R01900, EC 4.2.1.3). Catalysed by aconitate hydratase: ACO1, ACO2. Alternatively: Citrate <=> Isocitrate (R01324, EC 4.2.1.3). Catalysed by aconitate hydratase: ACO1, ACO2.
3. Isocitrate => 2-Oxoglutarate. Isocitrate + NADP+ <=> Oxalosuccinate + NADPH + H+ (R01899, EC 1.1.1.42). Catalysed by isocitrate dehydrogenase: IDH2 (102933036), IDH1 (102943012). Then: Oxalosuccinate <=> 2-Oxoglutarate + CO2 (R00268, EC 1.1.1.42). Catalysed by isocitrate dehydrogenase: IDH2, IDH1. Alternatively: Isocitrate + NADP+ <=> 2-Oxoglutarate + CO2 + NADPH + H+ (R00267, EC 1.1.1.42). Catalysed by isocitrate dehydrogenase: IDH2, IDH1. Alternatively: Isocitrate + NAD+ <=> 2-Oxoglutarate + CO2 + NADH + H+ (R00709, EC 1.1.1.41). Catalysed by isocitrate dehydrogenase (NAD+): IDH3A (102946721), IDH3B (119566162).

[Pyruvate oxidation, pyruvate => acetyl-CoA (module M00307, complete in this genome)]
1. Pyruvate + Thiamin diphosphate => 2-(alpha-Hydroxyethyl)thiamine diphosphate. Pyruvate + Thiamin diphosphate <=> 2-(alpha-Hydroxyethyl)thiamine diphosphate + CO2 (R00014, EC 1.2.4.1). Catalysed by pyruvate dehydrogenase E1 component subunit alpha: PDHA1 (102943157); pyruvate dehydrogenase E1 component subunit beta: PDHB (102934941).
2. 2-(alpha-Hydroxyethyl)thiamine diphosphate + Enzyme N6-(lipoyl)lysine <=> [Dihydrolipoyllysine-residue acetyltransferase] S-acetyldihydrolipoyllysine + Thiamin diphosphate (R03270, EC 1.2.4.1). Catalysed by pyruvate dehydrogenase E1 component subunit alpha: PDHA1; pyruvate dehydrogenase E1 component subunit beta: PDHB.
3. [Dihydrolipoyllysine-residue acetyltransferase] S-acetyldihydrolipoyllysine <=> Acetyl-CoA + Enzyme N6-(dihydrolipoyl)lysine. Acetyl-CoA + Enzyme N6-(dihydrolipoyl)lysine <=> CoA + [Dihydrolipoyllysine-residue acetyltransferase] S-acetyldihydrolipoyllysine (R02569, EC 2.3.1.12). Catalysed by pyruvate dehydrogenase E2 component (dihydrolipoyllysine-residue acetyltransferase): DLAT (102947754).
Alternative to steps 1-3: Pyruvate => Acetyl-CoA. Pyruvate + CoA + NAD+ <=> Acetyl-CoA + CO2 + NADH + H+ (R00209, EC 1.2.1.104). Catalysed by pyruvate dehydrogenase E1 component subunit alpha: PDHA1; pyruvate dehydrogenase E1 component subunit beta: PDHB; dihydrolipoyl dehydrogenase: DLD (102929843); pyruvate dehydrogenase E2 component (dihydrolipoyllysine-residue acetyltransferase): DLAT.
4. Enzyme N6-(dihydrolipoyl)lysine <=> Enzyme N6-(lipoyl)lysine. Enzyme N6-(dihydrolipoyl)lysine + NAD+ <=> Enzyme N6-(lipoyl)lysine + NADH + H+ (R07618, EC 1.8.1.4). Catalysed by dihydrolipoyl dehydrogenase: DLD.

[Citrate cycle (TCA cycle, Krebs cycle) (module M00009, partly present)]
1. Acetyl-CoA + Oxaloacetate <=> Citrate. Reaction R00351 (CS), as in step 1 of module M00010.
2. Citrate <=> Isocitrate. Reaction R01325 (ACO1, ACO2), as in step 2 of module M00010. Then: Reaction R01900 (ACO1, ACO2), as in step 2 of module M00010. Alternatively: Reaction R01324 (ACO1, ACO2), as in step 2 of module M00010.
3. Isocitrate => 2-Oxoglutarate. Reaction R01899 (IDH2, IDH1), as in step 3 of module M00010. Then: Reaction R00268 (IDH2, IDH1), as in step 3 of module M00010. Alternatively: Reaction R00267 (IDH2, IDH1), as in step 3 of module M00010. Alternatively: Reaction R00709 (IDH3A, IDH3B), as in step 3 of module M00010.
4. 2-Oxoglutarate + Enzyme N6-(lipoyl)lysine => [Dihydrolipoyllysine-residue succinyltransferase] S-succinyldihydrolipoyllysine. 2-Oxoglutarate + Thiamin diphosphate <=> 3-Carboxy-1-hydroxypropyl-ThPP + CO2 (R00621, EC 1.2.4.2). Catalysed by 2-oxoglutarate dehydrogenase E1 component: OGDH (102934203), OGDHL (102935103). Then: 3-Carboxy-1-hydroxypropyl-ThPP + Enzyme N6-(lipoyl)lysine <=> [Dihydrolipoyllysine-residue succinyltransferase] S-succinyldihydrolipoyllysine + Thiamin diphosphate (R03316, EC 1.2.4.2). Catalysed by 2-oxoglutarate dehydrogenase E1 component: OGDH, OGDHL. Alternatively: 2-Oxoglutarate + Enzyme N6-(lipoyl)lysine <=> [Dihydrolipoyllysine-residue succinyltransferase] S-succinyldihydrolipoyllysine + CO2 (R01700, EC 1.2.4.2). Catalysed by 2-oxoglutarate dehydrogenase E1 component: OGDH, OGDHL.
5. [Dihydrolipoyllysine-residue succinyltransferase] S-succinyldihydrolipoyllysine <=> Succinyl-CoA + Enzyme N6-(dihydrolipoyl)lysine. Succinyl-CoA + Enzyme N6-(dihydrolipoyl)lysine <=> CoA + [Dihydrolipoyllysine-residue succinyltransferase] S-succinyldihydrolipoyllysine (R02570, EC 2.3.1.61). Catalysed by 2-oxoglutarate dehydrogenase E2 component (dihydrolipoamide succinyltransferase): DLST (102942024).
6. Enzyme N6-(dihydrolipoyl)lysine <=> Enzyme N6-(lipoyl)lysine. Reaction R07618 (DLD), as in step 4 of module M00307.
7. Succinyl-CoA <=> Succinate. GTP + Succinate + CoA <=> GDP + Orthophosphate + Succinyl-CoA (R00432, EC 6.2.1.4). Catalysed by succinyl-CoA synthetase alpha subunit: SUCLG1 (102945963); succinyl-CoA synthetase beta subunit: SUCLA2 (102937141), SUCLG2 (102947377). Alternatively: ITP + Succinate + CoA <=> IDP + Orthophosphate + Succinyl-CoA (R00727, EC 6.2.1.4). Catalysed by succinyl-CoA synthetase alpha subunit: SUCLG1; succinyl-CoA synthetase beta subunit: SUCLA2, SUCLG2.
8. Succinate <=> Fumarate. Quinone + Succinate <=> Hydroquinone + Fumarate (R02164, EC 1.3.5.1). Catalysed by succinate dehydrogenase (ubiquinone) flavoprotein subunit: SDHA (102943548); succinate dehydrogenase (ubiquinone) iron-sulfur subunit: SDHB (102940700); succinate dehydrogenase (ubiquinone) cytochrome b560 subunit: SDHC (102948093).
9. Fumarate <=> (S)-Malate. (S)-Malate <=> Fumarate + H2O (R01082, EC 4.2.1.2). Catalysed by fumarate hydratase, class II: FH (102945860).
10. (S)-Malate <=> Oxaloacetate. (S)-Malate + NAD+ <=> Oxaloacetate + NADH + H+ (R00342, EC 1.1.1.37). Catalysed by malate dehydrogenase: MDH1 (102938108); malate dehydrogenase: MDH2 (102930226).

[Further reactions]
Acetyl-CoA + Oxaloacetate <=> Citrate. ATP + Citrate + CoA <=> ADP + Orthophosphate + Acetyl-CoA + Oxaloacetate (R00352, EC 2.3.3.8). Catalysed by ATP citrate (pro-S)-lyase: ACLY (102930695).
Oxaloacetate => Phosphoenolpyruvate. GTP + Oxaloacetate <=> GDP + Phosphoenolpyruvate + CO2 (R00431, EC 4.1.1.32). Catalysed by phosphoenolpyruvate carboxykinase (GTP): PCK1 (102934020), PCK2 (102943510).
Oxaloacetate => Phosphoenolpyruvate. ITP + Oxaloacetate <=> IDP + Phosphoenolpyruvate + CO2 (R00726, EC 4.1.1.32). Catalysed by phosphoenolpyruvate carboxykinase (GTP): PCK1, PCK2.
Pyruvate => Oxaloacetate. ATP + Pyruvate + HCO3- <=> ADP + Orthophosphate + Oxaloacetate (R00344, EC 6.4.1.1). Catalysed by pyruvate carboxylase: PC (102946162).

[Modules complete in this genome]
Citrate cycle, first carbon oxidation, oxaloacetate => 2-oxoglutarate (M00010)
Gluconeogenesis, oxaloacetate => fructose-6P (M00003)
Pyruvate oxidation, pyruvate => acetyl-CoA (M00307)
